L-ascorbate biosynthesis in Marinitenerispora sediminis

Class: Cofactor biosynthesis. Proteins placed by automatic annotation (unreviewed entries).

Other members. Genes: DEF24_15830 (A0A368T3G5)
